MapMan bin: RNA > regulation of transcription > SET-domain transcriptional regulator family;PS > calvin cycle > rubisco interacting
Species: Chlamydomonas reinhardtii
Database: MapMan bin assignment (MapMan 3, JGI v5.5)
Parent bin: RNA > regulation of transcription > SET-domain transcriptional regulator family;PS > calvin cycle

Genes assigned to this bin (1):
- CHLRE_12g524500v5 (uncharacterized protein)
